Adenosylcobalamin biosynthesis in Chengkuizengella marina

Class: Cofactor biosynthesis. Proteins placed by automatic annotation (unreviewed entries).

Sub-pathway: cob(II)yrinate a,c-diamide from sirohydrochlorin (anaerobic route)
Step 6 of 10: cobalt-precorrin-5B (C(1))-methyltransferase (EC 2.1.1.195). Genes: cbiD (ERL59_02980, A0A6N9PZ80)
  Co-precorrin-5B + S-adenosyl-L-methionine = Co-precorrin-6A + S-adenosyl-L-homocysteine [RHEA:26285]
Step 10 of 10: cobyrinate a,c-diamide synthase (glutamine-hydrolyzing) (EC 6.3.5.11). Genes: cbiA (ERL59_03010, A0A6N9PWP3)
  cob(II)yrinate + 2 L-glutamine + 2 ATP + 2 H2O = cob(II)yrinate a,c diamide + 2 L-glutamate + 2 ADP + 2 phosphate + 2 H(+) [RHEA:26289]

Sub-pathway: adenosylcobalamin from cob(II)yrinate a,c-diamide
Step 2 of 7: corrinoid adenosyltransferase (EC 2.5.1.17). Genes: ERL59_14960 (A0A6N9Q5W6)
  2 cob(II)alamin + reduced [electron-transfer flavoprotein] + 2 ATP = 2 adenosylcob(III)alamin + 2 triphosphate + oxidized [electron-transfer flavoprotein] + 3 H(+) [RHEA:28671]
  2 cob(II)yrinate a,c diamide + reduced [electron-transfer flavoprotein] + 2 ATP = 2 adenosylcob(III)yrinate a,c-diamide + 2 triphosphate + oxidized [electron-transfer flavoprotein] + 3 H(+) [RHEA:11528]
Step 5 of 7: adenosylcobinamide-phosphate guanylyltransferase (EC 2.7.7.62); adenosylcobinamide kinase (EC 2.7.1.156). Genes: cobU (ERL59_14935, A0A6N9Q6C6)
  adenosylcob(III)inamide phosphate + GTP + H(+) = adenosylcob(III)inamide-GDP + diphosphate [RHEA:22712]
  adenosylcob(III)inamide + ATP = adenosylcob(III)inamide phosphate + ADP + H(+) [RHEA:15769]
  adenosylcob(III)inamide + GTP = adenosylcob(III)inamide phosphate + GDP + H(+) [RHEA:15765]
Step 7 of 7: adenosylcobinamide-GDP ribazoletransferase (EC 2.7.8.26). Genes: cobS (ERL59_14945, A0A6N9Q5U5)
  alpha-ribazole + adenosylcob(III)inamide-GDP = adenosylcob(III)alamin + GMP + H(+) [RHEA:16049]
  alpha-ribazole 5'-phosphate + adenosylcob(III)inamide-GDP = adenosylcob(III)alamin 5'-phosphate + GMP + H(+) [RHEA:23560]

Not placed at a step:
Member: threonine-phosphate decarboxylase (EC 4.1.1.81). Genes: ERL59_14950 (A0A6N9Q5W9)
  O-phospho-L-threonine + H(+) = (R)-1-aminopropan-2-yl phosphate + CO2 [RHEA:11492]
Other members. Genes: cobJ (ERL59_02960, A0A6N9PWN1), cobI (ERL59_02990, A0A6N9PY80), cbiE (ERL59_02985, A0A6N9PYE7), cobK (ERL59_02970, A0A6N9PZR9), ERL59_02975 (A0A6N9Q1I1), cobM (ERL59_02995, A0A6N9Q232), cobQ (ERL59_14955, A0A6N9Q5Z3), cobD (ERL59_14940, A0A6N9Q6K2)
